Menaquinone biosynthesis in Alicyclobacillus tolerans

Class: Quinol/quinone metabolism. Proteins placed by automatic annotation (unreviewed entries).

Sub-pathway: menaquinol from 1,4-dihydroxy-2-naphthoate
Step 1 of 2: 1,4-dihydroxy-2-naphthoate polyprenyltransferase (EC 2.5.1.74). Genes: menA (SAMN05443507_10124, A0A1M6JQI0)
  an all-trans-polyprenyl diphosphate + 1,4-dihydroxy-2-naphthoate + H(+) = a 2-demethylmenaquinol + CO2 + diphosphate [RHEA:26478]
Step 2 of 2: demethylmenaquinone methyltransferase (EC 2.1.1.163). Genes: menG (SAMN05443507_13311, A0A1M6XC04)
  a 2-demethylmenaquinol + S-adenosyl-L-methionine = a menaquinol + S-adenosyl-L-homocysteine + H(+) [RHEA:42640]

Not placed at a step:
Member: o-succinylbenzoate--CoA ligase (EC 6.2.1.26). Genes: menE (SAMN05443507_10122, A0A1M6JQJ1)
  2-succinylbenzoate + ATP + CoA = 2-succinylbenzoyl-CoA + AMP + diphosphate [RHEA:17009]
Member: 2-succinyl-5-enolpyruvyl-6-hydroxy-3-cyclohexene-1-carboxylic-acid synthase (EC 2.2.1.9). Genes: menD (SAMN05443507_10120, A0A1M6JQ41)
  isochorismate + 2-oxoglutarate + H(+) = 5-enolpyruvoyl-6-hydroxy-2-succinyl-cyclohex-3-ene-1-carboxylate + CO2 [RHEA:25593]
Member: 2-succinyl-6-hydroxy-2,4-cyclohexadiene-1-carboxylate synthase (EC 4.2.99.20). Genes: menH (SAMN05443507_10119, A0A1M6JQ24)
  5-enolpyruvoyl-6-hydroxy-2-succinyl-cyclohex-3-ene-1-carboxylate = (1R,6R)-6-hydroxy-2-succinyl-cyclohexa-2,4-diene-1-carboxylate + pyruvate [RHEA:25597]
Member: 1,4-dihydroxy-2-naphthoyl-CoA synthase (EC 4.1.3.36). Genes: menB (SAMN05443507_10123, A0A1M6JQK6)
  2-succinylbenzoyl-CoA + H(+) = 1,4-dihydroxy-2-naphthoyl-CoA + H2O [RHEA:26562]
Other members. Genes: SAMN05443507_1099 (A0A1M6PZK4)
